# Aminoacyl-tRNA biosynthesis - Chryseobacterium indoltheticum
KEGG pathway cil00970
Organism: Chryseobacterium indoltheticum (Prokaryotes > Bacteria > Bacteroidota > Chryseobacterium)
Genes are placed on KEGG's reference pathway by orthology. The organism may not use every step.
Class: Genetic Information Processing > Translation

Reactions:
  L-Tyrosine => L-Tyrosyl-tRNA(Tyr). ATP + L-Tyrosine + tRNA(Tyr) <=> AMP + Diphosphate + L-Tyrosyl-tRNA(Tyr) (R02918, EC 6.1.1.1). Catalysed by tyrosyl-tRNA synthetase: EG358_06680, EG358_17330.
  L-Arginine => L-Arginyl-tRNA(Arg). ATP + L-Arginine + tRNA(Arg) <=> AMP + Diphosphate + L-Arginyl-tRNA(Arg) (R03646, EC 6.1.1.19). Catalysed by arginyl-tRNA synthetase: EG358_05075.
  L-Asparagine => L-Asparaginyl-tRNA(Asn). ATP + L-Asparagine + tRNA(Asn) <=> AMP + Diphosphate + L-Asparaginyl-tRNA(Asn) (R03648, EC 6.1.1.22). Catalysed by asparaginyl-tRNA synthetase: EG358_16565.
  L-Cysteine => L-Cysteinyl-tRNA(Cys). ATP + L-Cysteine + tRNA(Cys) <=> AMP + Diphosphate + L-Cysteinyl-tRNA(Cys) (R03650, EC 6.1.1.16). Catalysed by cysteinyl-tRNA synthetase: EG358_03840.
  L-Glutamate => L-Glutamyl-tRNA(Gln). ATP + L-Glutamate + tRNA(Gln) <=> AMP + Diphosphate + L-Glutamyl-tRNA(Gln) (R03651, EC 6.1.1.24). Catalysed by nondiscriminating glutamyl-tRNA synthetase: EG358_19240.
  L-Glutamine => Glutaminyl-tRNA. ATP + L-Glutamine + tRNA(Gln) <=> AMP + Diphosphate + Glutaminyl-tRNA (R03652, EC 6.1.1.18). Catalysed by glutaminyl-tRNA synthetase: EG358_06175.
  Glycine => Glycyl-tRNA(Gly). ATP + Glycine + tRNA(Gly) <=> AMP + Diphosphate + Glycyl-tRNA(Gly) (R03654, EC 6.1.1.14). Catalysed by glycyl-tRNA synthetase: EG358_02615.
  L-Histidine => L-Histidyl-tRNA(His). ATP + L-Histidine + tRNA(His) <=> AMP + Diphosphate + L-Histidyl-tRNA(His) (R03655, EC 6.1.1.21). Catalysed by histidyl-tRNA synthetase: EG358_13410.
  L-Isoleucine => L-Isoleucyl-tRNA(Ile). ATP + L-Isoleucine + tRNA(Ile) <=> AMP + Diphosphate + L-Isoleucyl-tRNA(Ile) (R03656, EC 6.1.1.5). Catalysed by isoleucyl-tRNA synthetase: EG358_00195.
  L-Leucine => L-Leucyl-tRNA. ATP + L-Leucine + tRNA(Leu) <=> AMP + Diphosphate + L-Leucyl-tRNA (R03657, EC 6.1.1.4). Catalysed by leucyl-tRNA synthetase: EG358_19015.
  L-Lysine => L-Lysyl-tRNA. ATP + L-Lysine + tRNA(Lys) <=> AMP + Diphosphate + L-Lysyl-tRNA (R03658, EC 6.1.1.6). Catalysed by lysyl-tRNA synthetase, class II: lysS (EG358_14330).
  L-Methionine => L-Methionyl-tRNA. ATP + L-Methionine + tRNA(Met) <=> AMP + Diphosphate + L-Methionyl-tRNA (R03659, EC 6.1.1.10). Catalysed by methionyl-tRNA synthetase: EG358_10395.
  L-Methionyl-tRNA + 10-Formyltetrahydrofolate <=> Tetrahydrofolate + N-Formylmethionyl-tRNA (R03940, EC 2.1.2.9). Catalysed by methionyl-tRNA formyltransferase: EG358_16875, EG358_17775.
  L-Phenylalanine => L-Phenylalanyl-tRNA(Phe). ATP + L-Phenylalanine + tRNA(Phe) <=> AMP + Diphosphate + L-Phenylalanyl-tRNA(Phe) (R03660, EC 6.1.1.20). Catalysed by phenylalanyl-tRNA synthetase alpha chain: EG358_17285; phenylalanyl-tRNA synthetase beta chain: EG358_09370.
  L-Proline => L-Prolyl-tRNA(Pro). ATP + L-Proline + tRNA(Pro) <=> AMP + Diphosphate + L-Prolyl-tRNA(Pro) (R03661, EC 6.1.1.15). Catalysed by prolyl-tRNA synthetase: EG358_08810.
  L-Serine => L-Seryl-tRNA(Ser). ATP + L-Serine + tRNA(Ser) <=> AMP + Diphosphate + L-Seryl-tRNA(Ser) (R03662, EC 6.1.1.11). Catalysed by seryl-tRNA synthetase: EG358_00480.
  L-Threonine => L-Threonyl-tRNA(Thr). ATP + L-Threonine + tRNA(Thr) <=> AMP + Diphosphate + L-Threonyl-tRNA(Thr) (R03663, EC 6.1.1.3). Catalysed by threonyl-tRNA synthetase: thrS (EG358_12040).
  L-Tryptophan => L-Tryptophanyl-tRNA(Trp). ATP + L-Tryptophan + tRNA(Trp) <=> AMP + Diphosphate + L-Tryptophanyl-tRNA(Trp) (R03664, EC 6.1.1.2). Catalysed by tryptophanyl-tRNA synthetase: trpS (EG358_00235).
  L-Valine => L-Valyl-tRNA(Val). ATP + L-Valine + tRNA(Val) <=> AMP + Diphosphate + L-Valyl-tRNA(Val) (R03665, EC 6.1.1.9). Catalysed by valyl-tRNA synthetase: EG358_16495.
  L-Aspartate => L-Aspartyl-tRNA(Asp). tRNA(Asp) + L-Aspartate + ATP <=> L-Aspartyl-tRNA(Asp) + Diphosphate + AMP (R05577, EC 6.1.1.12). Catalysed by aspartyl-tRNA synthetase: aspS (EG358_18900).
  L-Glutamate => L-Glutamyl-tRNA(Glu). tRNA(Glu) + L-Glutamate + ATP <=> L-Glutamyl-tRNA(Glu) + Diphosphate + AMP (R05578, EC 6.1.1.24). Catalysed by nondiscriminating glutamyl-tRNA synthetase: EG358_19240.
  L-Serine => L-Seryl-tRNA(Sec). ATP + L-Serine + tRNA(Sec) <=> AMP + Diphosphate + L-Seryl-tRNA(Sec) (R08218, EC 6.1.1.11). Catalysed by seryl-tRNA synthetase: EG358_00480.

Other genes on the map:
  EG358_05120: tRNA-Ala [K14218]
  EG358_09505: tRNA-Ala [K14218]
  EG358_11945: tRNA-Ala [K14218]
  EG358_16545: tRNA-Ala [K14218]
  EG358_18185: tRNA-Ala [K14218]
  EG358_19515: tRNA-Ala [K14218]
  EG358_19555: tRNA-Ala [K14218]
  EG358_05255: tRNA-Arg [K14219]
  EG358_05265: tRNA-Arg [K14219]
  EG358_07710: tRNA-Arg [K14219]
  EG358_07730: tRNA-Arg [K14219]
  EG358_10030: tRNA-Arg [K14219]
  EG358_14600: tRNA-Arg [K14219]
  EG358_00825: tRNA-Asn [K14220]
  EG358_00830: tRNA-Asn [K14220]
  EG358_05275: tRNA-Asn [K14220]
  EG358_16930: tRNA-Asp [K14221]
  EG358_16935: tRNA-Asp [K14221]
  EG358_16940: tRNA-Asp [K14221]
  EG358_17905: tRNA-Cys [K14222]
  EG358_05285: tRNA-Gln [K14223]
  EG358_17970: tRNA-Gln [K14223]
  EG358_18015: tRNA-Gln [K14223]
  EG358_03295: tRNA-Glu [K14224]
  EG358_03300: tRNA-Glu [K14224]
  EG358_03325: tRNA-Glu [K14224]
  EG358_05270: tRNA-Glu [K14224]
  EG358_05280: tRNA-Glu [K14224]
  EG358_01185: tRNA-Gly [K14225]
  EG358_18645: tRNA-Gly [K14225]
  EG358_18660: tRNA-Gly [K14225]
  EG358_05250: tRNA-His [K14226]
  EG358_18970: tRNA-His [K14226]
  EG358_05115: tRNA-Ile [K14227]
  EG358_09500: tRNA-Ile [K14227]
  EG358_16550: tRNA-Ile [K14227]
  EG358_18190: tRNA-Ile [K14227]
  EG358_19520: tRNA-Ile [K14227]
  EG358_19560: tRNA-Ile [K14227]
  EG358_01180: tRNA-Leu [K14228]
  EG358_01190: tRNA-Leu [K14228]
  EG358_05620: tRNA-Leu [K14228]
  EG358_07410: tRNA-Leu [K14228]
  EG358_05260: tRNA-Lys [K14229]
  EG358_05615: tRNA-Lys [K14229]
  EG358_05625: tRNA-Lys [K14229]
  EG358_04490: tRNA-Met [K14230]
  EG358_13650: tRNA-Met [K14230]
  EG358_13655: tRNA-Met [K14230]
  EG358_13980: tRNA-Met [K14230]
  EG358_18280: tRNA-Met [K14230]
  EG358_06145: tRNA-Phe [K14231]
  EG358_06150: tRNA-Phe [K14231]
  EG358_07715: tRNA-Pro [K14232]
  EG358_07735: tRNA-Pro [K14232]
  EG358_05705: tRNA-Ser [K14233]
  EG358_07740: tRNA-Ser [K14233]
  EG358_10940: tRNA-Ser [K14233]
  EG358_11360: tRNA-Ser [K14233]
  EG358_18640: tRNA-Thr [K14234]
  EG358_18655: tRNA-Thr [K14234]
  EG358_18670: tRNA-Thr [K14234]
  EG358_05290: tRNA-Trp [K14235]
  EG358_18600: tRNA-Trp [K14235]
  EG358_18650: tRNA-Tyr [K14236]
  EG358_18665: tRNA-Tyr [K14236]
  EG358_01675: tRNA-Val [K14237]
  EG358_01680: tRNA-Val [K14237]
  EG358_13805: tRNA-Val [K14237]
